Organism: Moorena producens 3L. Proteins placed by automatic annotation (unreviewed entries).

Sub-pathway: 2-oxobutanoate from pyruvate
Step 1 of 3: (R)-citramalate synthase (EC 2.3.3.21). Genes: LYNGBM3L_41130 (F4XVW0)
  pyruvate + acetyl-CoA + H2O = (3R)-citramalate + CoA + H(+) [RHEA:19045]

Sub-pathway: L-isoleucine from 2-oxobutanoate
Step 1 of 4: acetolactate synthase (EC 2.2.1.6). Genes: LYNGBM3L_50740 (F4XY27), LYNGBM3L_59360 (F4Y012)
  2 pyruvate + H(+) = (2S)-2-acetolactate + CO2 [RHEA:25249]
Step 4 of 4: branched-chain-amino-acid transaminase (EC 2.6.1.42). Genes: ilvE (LYNGBM3L_10240, F4XKG2)
  L-leucine + 2-oxoglutarate = 4-methyl-2-oxopentanoate + L-glutamate [RHEA:18321]
  L-isoleucine + 2-oxoglutarate = (S)-3-methyl-2-oxopentanoate + L-glutamate [RHEA:24801]
  L-valine + 2-oxoglutarate = 3-methyl-2-oxobutanoate + L-glutamate [RHEA:24813]

Not placed at a step:
Other members. Genes: LYNGBM3L_54440 (F4XQM0)

Pathway: L-isoleucine biosynthesis (amino-acid biosynthesis) in Moorena producens 3L.
